# Secondary metabolism > terpenoids > methylerythritol phosphate (MEP) pathway > 1-deoxy-d-xylulose 5-phosphate import > D-xylulose kinase

Organism: Cucumis sativus L.
Source: MapMan bin assignment (PLAZA 5.0)

Genes assigned to this bin (1):
- CsaV3_6G036230

Identifier: 9.1.2.1.1
Parent bin: Secondary metabolism > terpenoids > methylerythritol phosphate (MEP) pathway > 1-deoxy-d-xylulose 5-phosphate import
